Phosphatidylethanolamine biosynthesis in Candidatus Syntrophocurvum alkaliphilum

Class: Phospholipid metabolism. Proteins placed by automatic annotation (unreviewed entries).

Sub-pathway: phosphatidylethanolamine from CDP-diacylglycerol
Step 2 of 2: phosphatidylserine decarboxylase (EC 4.1.1.65). Genes: psd (SYNTR_0818, A0A6I6DIS9)
  a 1,2-diacyl-sn-glycero-3-phospho-L-serine + H(+) = a 1,2-diacyl-sn-glycero-3-phosphoethanolamine + CO2 [RHEA:20828]
